L-tyrosine biosynthesis in Shewanella amazonensis SB2B

Class: Amino-acid biosynthesis. Proteins placed by automatic annotation (unreviewed entries).

Other members. Genes: Sama_0894 (A1S3Z5)
